Pathway: Ascorbate and aldarate metabolism - Stegodyphus dumicola
KEGG pathway sdm00053
Organism: Stegodyphus dumicola (Eukaryotes > Animals > other Arthropods > Chelicerates)
Projected from a reference pathway through KEGG orthologs, so not all of it need apply to this organism.
Class: Metabolism > Carbohydrate metabolism

Ascorbate biosynthesis, animals, glucose-1P => ascorbate (module M00129, partly present):
1) D-Glucose 1-phosphate => UDP-glucose. UTP + D-Glucose 1-phosphate <=> Diphosphate + UDP-glucose (R00289, EC 2.7.7.9). Catalysed by UTP--glucose-1-phosphate uridylyltransferase: 118183877, 118196358, 118205916.
2) UDP-glucose => UDP-glucuronate. UDP-glucose + H2O + 2 NAD+ <=> UDP-glucuronate + 2 NADH + 2 H+ (R00286, EC 1.1.1.22). Catalysed by UDPglucose 6-dehydrogenase: sgl (118196053).
3) UDP-glucuronate <=> beta-D-Glucuronoside. Reaction R01383. No gene is listed for this step.
4) beta-D-Glucuronoside => D-Glucuronate. H2O + beta-D-Glucuronoside <=> D-Glucuronate + Alcohol (R01478, EC 3.2.1.31). Catalysed by beta-glucuronidase: 118192473.
5) D-Glucuronate <=> L-Gulonate. L-Gulonate + NADP+ <=> D-Glucuronate + NADPH + H+ (R01481, EC 1.1.1.2). Catalysed by alcohol dehydrogenase (NADP+): LOC118193315 (118193315), LOC118183790 (118183790).
6) L-Gulonate <=> L-Gulono-1,4-lactone. Reaction R02933. No gene is listed for this step.
7) L-Gulono-1,4-lactone => Ascorbate. L-Gulono-1,4-lactone + Oxygen <=> L-xylo-Hexulonolactone + Hydrogen peroxide (R03184, EC 1.1.3.8). Catalysed by L-gulonolactone oxidase: 118196990. Then: Ascorbate <=> L-xylo-Hexulonolactone (R00647). Non-enzymatic. Alternatively: L-Gulono-1,4-lactone + Oxygen <=> Ascorbate + Hydrogen peroxide (R10053, EC 1.1.3.8). Catalysed by L-gulonolactone oxidase: 118196990.

Further reactions:
  myo-Inositol => D-Glucuronate. myo-Inositol + Oxygen <=> D-Glucuronate + H2O (R01184, EC 1.13.99.1). Catalysed by inositol oxygenase: Miox (118200060).
  D-Glucuronolactone <=> D-Glucarate. D-Glucuronolactone + NAD+ + 2 H2O <=> D-Glucarate + NADH + H+ (R02957, EC 1.2.1.3). Catalysed by aldehyde dehydrogenase (NAD+): Aldh (118180338), 118182038, 118182099, 118197567; aldehyde dehydrogenase family 9 member A1: LOC118198540 (118198540); aldehyde dehydrogenase family 7 member A1: 118184817.
  2,5-Dioxopentanoate <=> 2-Oxoglutarate. 2,5-Dioxopentanoate + NADP+ + H2O <=> 2-Oxoglutarate + NADPH + H+ (R00264, EC 1.2.1.3). Catalysed by aldehyde dehydrogenase (NAD+): Aldh, 118182038, 118182099, 118197567.
